Tetrahydrofolate interconversion in Thiospirochaeta perfilievii

Class: One-carbon metabolism. Proteins placed by automatic annotation (unreviewed entries).

Member: glycine hydroxymethyltransferase (EC 2.1.2.1). Genes: glyA (EW093_02310, A0A5C1Q8A6)
  (6R)-5,10-methylene-5,6,7,8-tetrahydrofolate + glycine + H2O = (6S)-5,6,7,8-tetrahydrofolate + L-serine [RHEA:15481]
Member: formate--tetrahydrofolate ligase (EC 6.3.4.3). Genes: fhs (EW093_04665, A0A5C1QCU5)
  (6S)-5,6,7,8-tetrahydrofolate + formate + ATP = (6R)-10-formyltetrahydrofolate + ADP + phosphate [RHEA:20221]
Other members. Genes: EW093_07960 (A0A5C1QC17), EW093_14795 (A0A5C1QH55)
